Urea degradation in Mycobacterium paraseoulense

Class: Nitrogen metabolism. Proteins placed by automatic annotation (unreviewed entries).

Sub-pathway: CO(2) and NH(3) from urea (urease route)
Step 1 of 1: urease (EC 3.5.1.5). Genes: ureC (BST39_23050, A0A1X0I4W0), ureB (BST39_23045, A0A1X0I504), ureA (BST39_23040, A0A1X0I6C4)
  urea + 2 H2O + H(+) = hydrogencarbonate + 2 NH4(+) [RHEA:20557]
